Sucrose metabolism in Fragaria x ananassa

Class: Glycan biosynthesis. Proteins placed by automatic annotation (unreviewed entries).

Other members. Genes: SUT1 (K4HXU3), SUT6 (K4HXU7), SUT3 (K4HYB7), SUT7 (K4HZC5), SUT5 (K4I235), SUT4 (K4IAM7)
